L-cysteine biosynthesis in Rhizorhapis suberifaciens

Class: Amino-acid biosynthesis. Proteins placed by automatic annotation (unreviewed entries).

Sub-pathway: L-cysteine from L-serine
Step 2 of 2: cysteine synthase (EC 2.5.1.47). Genes: HNQ99_000177 (A0A840HQJ6)
  O-acetyl-L-serine + hydrogen sulfide = L-cysteine + acetate [RHEA:14829]
